A KEGG organism pathway
Organism: Spirosoma foliorum (Prokaryotes > Bacteria > Bacteroidota > Spirosoma)
Projected from a reference pathway through KEGG orthologs, so not all of it need apply to this organism.

Reactions:
- Cyclohexane-1-carboxylate => trans-4-Hydroxycyclohexanecarboxylate. Cyclohexane-1-carboxylate + 2 Reduced ferredoxin + Oxygen + 2 H+ <=> trans-4-Hydroxycyclohexanecarboxylate + 2 Oxidized ferredoxin + H2O (R13327, EC 1.14.15.40). Catalysed by ferredoxin, 2Fe-2S: H3H32_21495.
- Catechol => 2-Hydroxymuconate semialdehyde. Catechol + Oxygen <=> 2-Hydroxymuconate semialdehyde (R00816, EC 1.13.11.2). Catalysed by catechol 2,3-dioxygenase: H3H32_32355.
- 3-Oxoadipyl-CoA => Succinyl-CoA + Acetyl-CoA. Succinyl-CoA + Acetyl-CoA <=> CoA + 3-Oxoadipyl-CoA (R00829, EC 2.3.1.16). Catalysed by acetyl-CoA acyltransferase: H3H32_29365.
- 2-Carboxy-2,5-dihydro-5-oxofuran-2-acetate <=> 2-Oxo-2,3-dihydrofuran-5-acetate. 2-Carboxy-2,5-dihydro-5-oxofuran-2-acetate <=> 2-Oxo-2,3-dihydrofuran-5-acetate + CO2 (R03470, EC 4.1.1.44). Catalysed by 4-carboxymuconolactone decarboxylase: H3H32_10355.
- 3-Hydroxypimeloyl-CoA => 3-Oxopimeloyl-CoA. 3-Hydroxypimeloyl-CoA + NAD+ <=> 3-Oxopimeloyl-CoA + NADH + H+ (R05305, EC 1.1.1.35). Catalysed by 3-hydroxyacyl-CoA dehydrogenase / enoyl-CoA hydratase / 3-hydroxybutyryl-CoA epimerase: H3H32_28025; 3-hydroxyacyl-CoA dehydrogenase: H3H32_36770.
- 3-Oxopimeloyl-CoA => Glutaryl-CoA. 3-Oxopimeloyl-CoA + CoA <=> Glutaryl-CoA + Acetyl-CoA (R05586, EC 2.3.1.16). Catalysed by acetyl-CoA acyltransferase: H3H32_29365.
- Glutaryl-CoA => Crotonoyl-CoA. Glutaryl-CoA + Electron-transferring flavoprotein <=> Crotonoyl-CoA + Reduced electron-transferring flavoprotein + CO2 (R02488, EC 1.3.8.6). Catalysed by glutaryl-CoA dehydrogenase: H3H32_17660.
- Crotonoyl-CoA => (S)-3-Hydroxybutanoyl-CoA. (S)-3-Hydroxybutanoyl-CoA <=> Crotonoyl-CoA + H2O (R03026, EC 4.2.1.17). Catalysed by 3-hydroxyacyl-CoA dehydrogenase / enoyl-CoA hydratase / 3-hydroxybutyryl-CoA epimerase: H3H32_28025.
- (S)-3-Hydroxybutanoyl-CoA => Acetoacetyl-CoA. (S)-3-Hydroxybutanoyl-CoA + NADP+ <=> Acetoacetyl-CoA + NADPH + H+ (R01976, EC 1.1.1.157). Catalysed by 3-hydroxybutyryl-CoA dehydrogenase: H3H32_14565, H3H32_23165.
- Acetoacetyl-CoA => Acetyl-CoA. 2 Acetyl-CoA <=> CoA + Acetoacetyl-CoA (R00238, EC 2.3.1.16, 2.3.1.9). Catalysed by acetyl-CoA C-acetyltransferase: H3H32_15705, H3H32_28020; acetyl-CoA acyltransferase: H3H32_29365.
- 3-Sulfocatechol => 2-Hydroxymuconate. 3-Sulfocatechol + Oxygen + H2O <=> 2-Hydroxymuconate + Sulfite (R07795, EC 1.13.11.2). Catalysed by catechol 2,3-dioxygenase: H3H32_32355.

This pathway is Benzoate degradation - Spirosoma foliorum.
KEGG pathway sfol00362
Class: Metabolism > Xenobiotics biodegradation and metabolism
